Cysteine biosynthesis in Candidatus Hydrogenosomobacter endosymbioticus

Genome GCF_021654655.1 (Alphaproteobacteria); 1 of 8 orthologous groups present.

- CysE, Serine acetyltransferase (COG1045; EC 2.3.1.30): HYD_RS02230 (WP_272876437.1, 520 aa)
  L-serine + acetyl-CoA = O-acetyl-L-serine + CoA
Not found in this genome: CysN (COG2895), MET3 (COG2046), CysC (COG0529), CysH (COG0175), CysJ (COG0369), CysI (COG0155), CysK (COG0031)
